A KEGG organism pathway
Organism: Klebsiella variicola DSM 15968 (Prokaryotes > Bacteria > Enterobacteria > Klebsiella)
The steps and any description are KEGG's general ones. This genome's genes are matched to them by orthology.

Genes:
- SP68_06480: undecaprenyl-phosphate glucose phosphotransferase [K03606; EC 2.7.8.31]
- SP68_06485: glycosyl transferase [K03208]
- SP68_15545: undecaprenyl-phosphate alpha-N-acetylglucosaminyl 1-phosphate transferase [K02851; EC 2.7.8.33, 2.7.8.35]
- SP68_15600: lipopolysaccharide N-acetylmannosaminouronosyltransferase [K02852; EC 2.4.1.180]
- SP68_15590: 4-alpha-L-fucosyltransferase [K12582; EC 2.4.1.325]
- SP68_16695: poly-beta-1,6 N-acetyl-D-glucosamine synthase [K11936; EC 2.4.1.-]
- SP68_16690: poly-beta-1,6-N-acetyl-D-glucosamine biosynthesis protein PgaD [K11937]
- SP68_06075: serine acetyltransferase [K00640; EC 2.3.1.30]
- SP68_13920: serine O-acetyltransferase [K00640; EC 2.3.1.30]

The pathway described above: Exopolysaccharide biosynthesis - Klebsiella variicola DSM 15968
KEGG pathway kvq00543
Class: Metabolism > Glycan biosynthesis and metabolism
